Organism: Pseudohalioglobus lutimaris. Proteins placed by automatic annotation (unreviewed entries).

Sub-pathway: 7,8-diaminononanoate from 8-amino-7-oxononanoate (SAM route)
Step 1 of 1: adenosylmethionine--8-amino-7-oxononanoate transaminase (EC 2.6.1.62). Genes: bioA (C0039_17480, A0A2N5WYP8)
  (8S)-8-amino-7-oxononanoate + S-adenosyl-L-methionine = S-adenosyl-4-methylsulfanyl-2-oxobutanoate + (7R,8S)-7,8-diammoniononanoate [RHEA:16861]

Sub-pathway: biotin from 7,8-diaminononanoate
Step 1 of 2: dethiobiotin synthase (EC 6.3.3.3). Genes: bioD (C0039_01255, A0A2N5X8G6)
  (7R,8S)-7,8-diammoniononanoate + CO2 + ATP = (4R,5S)-dethiobiotin + ADP + phosphate + 3 H(+) [RHEA:15805]
Step 2 of 2: biotin synthase (EC 2.8.1.6). Genes: bioB (C0039_01270, A0A2N5X8I1)
  (4R,5S)-dethiobiotin + (sulfur carrier)-SH + 2 reduced [2Fe-2S]-[ferredoxin] + 2 S-adenosyl-L-methionine = (sulfur carrier)-H + biotin + 2 5'-deoxyadenosine + 2 L-methionine + 2 oxidized [2Fe-2S]-[ferredoxin] [RHEA:22060]

Not placed at a step:
Member: malonyl-[acyl-carrier protein] O-methyltransferase (EC 2.1.1.197). Genes: bioC (C0039_01260, A0A2N5X8J3)
  malonyl-[ACP] + S-adenosyl-L-methionine = malonyl-[ACP] methyl ester + S-adenosyl-L-homocysteine [RHEA:17105]
Member: 8-amino-7-oxononanoate synthase (EC 2.3.1.47). Genes: bioF (C0039_01265, A0A2N5X8J7)
  6-carboxyhexanoyl-[ACP] + L-alanine + H(+) = (8S)-8-amino-7-oxononanoate + holo-[ACP] + CO2 [RHEA:42288]

Pathway: biotin biosynthesis (cofactor biosynthesis) in Pseudohalioglobus lutimaris.
